Coenzyme metabolism > prenylquinone biosynthesis > solanesyl diphosphate synthase activities
Capsicum annuum, MapMan bin assignment (PLAZA 5.0)

Identifier: 7.8.2
Parent bin: Coenzyme metabolism > prenylquinone biosynthesis
Child terms with annotated genes: Coenzyme metabolism > prenylquinone biosynthesis > solanesyl diphosphate synthase activities > solanesyl diphosphate synthase (SPS1/2) (1); Coenzyme metabolism > prenylquinone biosynthesis > solanesyl diphosphate synthase activities > trans-long-chain prenyl diphosphate synthase (PPPS) (1)

Coenzyme metabolism > prenylquinone biosynthesis > solanesyl diphosphate synthase activities > solanesyl diphosphate synthase (SPS1/2) (1):
- CAN.G375.68

Coenzyme metabolism > prenylquinone biosynthesis > solanesyl diphosphate synthase activities > trans-long-chain prenyl diphosphate synthase (PPPS) (1):
CAN.G1226.43
